Vesicle trafficking > multi-pathway trafficking regulation > clathrin coated vesicle (CCV) machinery > TPLATE cargo co-adaptor complex > component TASH3
Beta vulgaris subsp. vulgaris, MapMan bin assignment (MapMan store resource 534)

Identifier: 22.5.1.7.5
Parent bin: Vesicle trafficking > multi-pathway trafficking regulation > clathrin coated vesicle (CCV) machinery > TPLATE cargo co-adaptor complex

Genes assigned to this bin (1):
- bv4_092800_qyxm
